Propanoate metabolism - Halodesulfurarchaeum formicicum HTSR1
KEGG pathway halh00640
Organism: Halodesulfurarchaeum formicicum HTSR1 (Prokaryotes > Archaea > Methanobacteriota > Halodesulfurarchaeum)
The steps and any description are KEGG's general ones. This genome's genes are matched to them by orthology.
Class: Metabolism > Carbohydrate metabolism

Reactions
* Propanoyl-CoA <=> Propionyladenylate. Propionyladenylate + CoA <=> AMP + Propanoyl-CoA (R00926, EC 6.2.1.1). Catalysed by acetyl-CoA synthetase: acs1 (HTSR_1608).
* Propionyladenylate <=> Propanoate. ATP + Propanoate <=> Diphosphate + Propionyladenylate (R01354, EC 6.2.1.1). Catalysed by acetyl-CoA synthetase: acs1.
* Propanoate <=> Propanoyl-CoA. ATP + Propanoate + CoA <=> ADP + Orthophosphate + Propanoyl-CoA (R00920, EC 6.2.1.13). Catalysed by acetate---CoA ligase (ADP-forming): HTSR_0956.
* Propanoyl-CoA => 2-Oxobutanoate. 2 Oxidized ferredoxin + 2-Oxobutanoate + CoA <=> 2 Reduced ferredoxin + Propanoyl-CoA + CO2 + 2 H+ (R01199, EC 1.2.7.1). Catalysed by pyruvate ferredoxin oxidoreductase alpha subunit: HTSR_0781; pyruvate ferredoxin oxidoreductase beta subunit: korB (HTSR_0782).
* Enzyme N6-(dihydrolipoyl)lysine => Enzyme N6-(lipoyl)lysine. Enzyme N6-(dihydrolipoyl)lysine + NAD+ <=> Enzyme N6-(lipoyl)lysine + NADH + H+ (R07618, EC 1.8.1.4). Catalysed by dihydrolipoyl dehydrogenase: HTSR_0182.
* Succinate <=> Succinyl-CoA. ATP + Succinate + CoA <=> ADP + Orthophosphate + Succinyl-CoA (R00405, EC 6.2.1.5). Catalysed by succinyl-CoA synthetase alpha subunit: sucD (HTSR_0528); succinyl-CoA synthetase beta subunit: sucC (HTSR_0529).
